MapMan bin: Cellular respiration > oxidative phosphorylation > cytochrome c reductase complex > component QCR7
Species: Utricularia gibba
Database: MapMan bin assignment (PLAZA 5.0)
Identifier: 2.4.3.6
Parent bin: Cellular respiration > oxidative phosphorylation > cytochrome c reductase complex

Genes assigned to this bin (2):
- unitig_748.g8200
- unitig_32.g10929
